Organism: Triticum aestivum
Source: MapMan bin assignment (PLAZA 5.0)

Genes assigned to this bin (3):
- LOC123132102 (wee1-like protein kinase)
- LOC123136123 (wee1-like protein kinase)
- LOC123143641 (wee1-like protein kinase)

MapMan bin: Protein modification > phosphorylation > protein kinase (WEE)
Identifier: 18.4.19
Parent bin: Protein modification > phosphorylation
